RNA processing > pre-RNA splicing > U2-type-intron-specific major spliceosome > U5 small nuclear ribonucleoprotein particle (snRNP)
Solanum lycopersicum, MapMan bin assignment (MapMan store resource 539)

Identifier: 16.1.1.4
Parent bin: RNA processing > pre-RNA splicing > U2-type-intron-specific major spliceosome
Child terms with annotated genes: RNA processing > pre-RNA splicing > U2-type-intron-specific major spliceosome > U5 small nuclear ribonucleoprotein particle (snRNP) > protein factor (U5-15kDa/YLS8) (2); RNA processing > pre-RNA splicing > U2-type-intron-specific major spliceosome > U5 small nuclear ribonucleoprotein particle (snRNP) > protein factor (SNU114/U5-116kDa) (1); RNA processing > pre-RNA splicing > U2-type-intron-specific major spliceosome > U5 small nuclear ribonucleoprotein particle (snRNP) > protein factor (snRNP40/U5-40kDa) (1); RNA processing > pre-RNA splicing > U2-type-intron-specific major spliceosome > U5 small nuclear ribonucleoprotein particle (snRNP) > protein factor (PRPF8/SUS2) (1); RNA processing > pre-RNA splicing > U2-type-intron-specific major spliceosome > U5 small nuclear ribonucleoprotein particle (snRNP) > protein factor (PRPF6/PRP1/STA1) (1)

RNA processing > pre-RNA splicing > U2-type-intron-specific major spliceosome > U5 small nuclear ribonucleoprotein particle (snRNP) > protein factor (U5-15kDa/YLS8) (2):
- LOC101265686 (thioredoxin-like protein YLS8)
- Solyc04g009230

RNA processing > pre-RNA splicing > U2-type-intron-specific major spliceosome > U5 small nuclear ribonucleoprotein particle (snRNP) > protein factor (SNU114/U5-116kDa) (1):
LOC101252197

RNA processing > pre-RNA splicing > U2-type-intron-specific major spliceosome > U5 small nuclear ribonucleoprotein particle (snRNP) > protein factor (snRNP40/U5-40kDa) (1):
Solyc03g059100

RNA processing > pre-RNA splicing > U2-type-intron-specific major spliceosome > U5 small nuclear ribonucleoprotein particle (snRNP) > protein factor (PRPF8/SUS2) (1):
LOC101261833

RNA processing > pre-RNA splicing > U2-type-intron-specific major spliceosome > U5 small nuclear ribonucleoprotein particle (snRNP) > protein factor (PRPF6/PRP1/STA1) (1):
Solyc07g054200
